Quinolate metabolism in Hucho hucho

Class: Secondary metabolite metabolism. Proteins placed by automatic annotation (unreviewed entries).

Member: aminocarboxymuconate-semialdehyde decarboxylase (EC 4.1.1.45). Genes: ENSHHUG00000052028.1 (A0A4W5RYP6)
  (2Z,4Z)-2-amino-3-carboxymuconate 6-semialdehyde + H(+) = 2-aminomuconate 6-semialdehyde + CO2 [RHEA:16557]
